Vradi05g04520 targets
Vigna radiata, PlantRegMap

Method: promoter scan with the factor's binding motif, no further support

Genes with the motif in their promoter (1672):
Vradi11g12110, Vradi07g23890, AUX22D, Vradi07g00950, Vradi06g10280, Vradi01g02690, Vradi06g06450, Vradi0513s00010, Vradi01g03160, Vradi03g03340, Vradi08g02390, Vradi0134s00410, Vradi02g07230, Vradi10g10740, Vradi0043s00820, Vradi0167s00250, Vradi0083s00920, Vradi06g06650, Vradi05g06580, Vradi08g09840, Vradi04g07340, Vradi02g04080, Vradi01g12480, Vradi0160s00140, Vradi07g13230,
Vradi02g02610, Vradi02g00170, Vradi0393s00100, Vradi07g28600, Vradi01g05820, Vradi07g11120, Vradi08g09510, Vradi04g06760, Vradi08g22660, Vradi08g19130, Vradi01g10280, Vradi06g07590, Vradi04g00390, Vradi03g02230, Vradi02g04430, Vradi0154s00080, Vradi0131s00050, Vradi07g27450, Vradi07g13490, Vradi07g19200, Vradi05g13700, Vradi02g05660, Vradi05g05990, Vradi05g14210, Vradi01g07890,
Vradi02g07330, Vradi09g02560, Vradi10g11030, Vradi10g08080, Vradi09g06310, Vradi05g13560, Vradi04g02540, Vradi0230s00060, Vradi05g00340, Vradi11g02140, Vradi09g08300, Vradi11g02690, Vradi07g06360, Vradi0677s00010, Vradi11g04400, Vradi05g04200, Vradi10g01000, Vradi02g00230, Vradi06g00010, Vradi01g03540, Vradi0048s00770, Vradi07g19310, Vradi05g17890, Vradi0337s00010, Vradi07g07960,
Vradi07g31080, Vradi07g06460, Vradi04g07910, Vradi05g22650, Vradi04g06220, Vradi05g12390, Vradi07g05090, Vradi0073s00420, Vradi01g07350, Vradi07g10760, Vradi01g08790, Vradi07g05920, Vradi04g08090, Vradi06g08870, Vradi0307s00060, Vradi08g21750, Vradi11g00890, Vradi08g01680, Vradi04g02490, Vradi07g13030, Vradi0108s00180, Vradi06g14360, Vradi0198s00220, Vradi10g12150, Vradi0007s01100,
Vradi0129s00060, Vradi0167s00220, Vradi08g11320, Vradi0007s01840, Vradi04g04890, Vradi08g10090, Vradi06g08810, Vradi09g02810, Vradi05g21410, Vradi08g10480, Vradi08g01880, Vradi08g07260, Vradi0007s00350, Vradi04g06830, Vradi02g14290, Vradi04g06560, Vradi0261s00040, Vradi06g05100, Vradi04g06810, Vradi01g09690, Vradi07g21850, Vradi0195s00110, Vradi0122s00050, Vradi0338s00010, Vradi06g05950,
Vradi09g05850, Vradi11g05960, Vradi07g16570, Vradi0083s00290, Vradi08g16590, Vradi06g16790, Vradi0321s00100, Vradi08g11040, Vradi09g09940, Vradi07g23230, Vradi05g13120, Vradi04g07290, Vradi01g13730, Vradi10g08660, Vradi08g12860, Vradi05g23120, Vradi05g04450, Vradi01g11850, Vradi04g02300, Vradi07g24480, Vradi03g02780, Vradi05g09320, Vradi06g14820, Vradi01g11780, Vradi0083s00530,
Vradi07g01130, Vradi0043s00350, Vradi03g06240, Vradi05g06550, Vradi01g06050, Vradi0176s00130, Vradi0169s00050, Vradi07g11970, Vradi03g00410, Vradi08g09490, Vradi07g14850, Vradi0300s00020, Vradi11g12150, Vradi10g10670, Vradi04g07640, Vradi10g03110, Vradi03g05870, Vradi0882s00010, Vradi05g05110, Vradi10g01630, Vradi04g11560, Vradi01g09840, Vradi05g06160, Vradi10g07360, Vradi06g10350,
Vradi0083s00690, Vradi01g13640, Vradi05g19500, Vradi03g03040, Vradi08g06230, Vradi05g01780, Vradi08g20680, Vradi05g03470, Vradi05g02140, Vradi04g03880, Vradi04g00680, Vradi0133s00050, Vradi05g10340, Vradi07g08710, Vradi08g20070, Vradi02g04580, Vradi05g22590, Vradi05g19960, Vradi01g08730, Vradi05g11740, Vradi0170s00040, Vradi07g20560, Vradi02g08880, Vradi06g06180, Vradi05g10600,
Vradi0048s00680, Vradi08g09720, Vradi11g05170, Vradi0133s00380, Vradi06g11130, Vradi08g07900, Vradi02g08850, Vradi08g16950, Vradi07g26700, Vradi08g19350, Vradi04g04910, Vradi02g02840, Vradi07g02500, Vradi06g14270, Vradi08g15460, Vradi11g12590, Vradi0303s00120, Vradi07g26080, Vradi0399s00080, Vradi07g04370, Vradi0007s01780, Vradi05g06300, Vradi0415s00040, Vradi0246s00130, Vradi0519s00010,
Vradi01g09000, Vradi07g22170, Vradi07g03220, Vradi01g09830, Vradi02g01340, Vradi05g06140, Vradi07g21830, Vradi01g06280, Vradi06g15660, Vradi11g11700, Vradi0379s00010, Vradi0222s00090, Vradi0352s00030, Vradi05g20040, Vradi07g15100, Vradi03g01950, Vradi07g27000, Vradi0214s00210, Vradi05g04720, Vradi08g04270, Vradi08g05460, Vradi0230s00080, Vradi08g07210, Vradi01g10270, Vradi11g13140,
Vradi05g12300, Vradi03g01850, Vradi07g11430, Vradi08g00100, Vradi10g00720, Vradi05g15440, Vradi07g02570, Vradi01g09890, Vradi07g13010, Vradi0007s00710, Vradi05g12670, Vradi07g08090, Vradi07g07100, Vradi01g07680, Vradi02g00700, Vradi05g09500, Vradi01g00120, Vradi06g01640, Vradi0276s00040, Vradi0359s00020, Vradi10g07180, Vradi06g07830, Vradi08g02610, Vradi01g00030, Vradi01g05750,
Vradi04g02460, Vradi07g17670, Vradi08g18790, Vradi01g09310, Vradi07g15570, Vradi04g09350, Vradi03g01430, Vradi07g07770, Vradi03g05440, Vradi11g00190, Vradi05g13950, Vradi05g07680, Vradi03g04880, Vradi08g07030, Vradi08g20960, Vradi08g14010, Vradi03g08890, Vradi08g23100, Vradi01g04770, Vradi07g30780, Vradi0133s00200, Vradi07g12950, Vradi05g16650, Vradi08g01070, Vradi11g00730,
Vradi0160s00310, Vradi07g09340, Vradi03g09720, Vradi08g19250, Vradi0122s00330, Vradi11g11940, Vradi05g19780, Vradi0410s00040, Vradi01g00160, Vradi0222s00040, Vradi10g08920, Vradi11g03950, Vradi04g07330, Vradi01g13520, Vradi05g21300, Vradi05g05680, Vradi06g07690, Vradi07g07440, Vradi07g21760, Vradi0161s00170, Vradi05g11000, Vradi10g03800, Vradi05g17370, Vradi06g08220, Vradi06g03450,
Vradi07g05840, Vradi09g05210, Vradi0285s00110, Vradi08g09130, Vradi09g06610, Vradi07g29070, Vradi07g09290, Vradi11g07680, Vradi03g05860, Vradi0073s00210, Vradi05g01630, Vradi07g13190, Vradi0304s00100, Vradi0259s00080, Vradi08g02570, Vradi10g01590, Vradi06g08860, Vradi05g10280, Vradi02g14550, Vradi01g14040, Vradi05g05350, Vradi05g12780, Vradi08g00970, Vradi0289s00090, Vradi0048s00530,
Vradi06g00060, Vradi11g11810, Vradi02g09320, Vradi10g10080, Vradi02g09570, Vradi05g06380, Vradi09g00690, Vradi07g06290, Vradi10g06160, Vradi01g12570, Vradi09g07980, Vradi07g31440, Vradi09g08420, Vradi07g08720, Vradi11g07280, Vradi0007s02330, Vradi0368s00020, Vradi01g04600, Vradi05g02680, Vradi0222s00150, Vradi05g10760, Vradi07g14880, Vradi05g17850, Vradi05g15620, Vradi06g00730,
Vradi07g01110, Vradi08g05190, Vradi10g13470, Vradi11g12010, Vradi07g24380, Vradi05g07450, Vradi10g02790, Vradi01g00080, Vradi07g10940, Vradi07g01710, Vradi0023s00940, Vradi10g06540, Vradi06g09640, Vradi10g06660, Vradi07g00910, Vradi07g18950, Vradi05g14830, Vradi09g00860, Vradi06g13580, Vradi07g01150, Vradi07g29800, Vradi08g07730, Vradi0373s00030, Vradi10g11020, Vradi05g15190,
Vradi10g03260, Vradi05g01030, Vradi07g10720, Vradi04g00140, Vradi03g07730, Vradi07g04750, Vradi10g01610, Vradi02g03060, Vradi07g27660, Vradi03g04700, Vradi05g12700, Vradi08g16110, Vradi07g07700, Vradi09g06710, Vradi05g19540, Vradi10g00730, Vradi06g09800, Vradi02g10880, Vradi05g04530, Vradi0043s00060, Vradi04g04560, Vradi05g07400, Vradi05g04090, Vradi11g08010, Vradi0417s00040,
Vradi0374s00130, Vradi05g15020, Vradi07g29350, Vradi08g12900, Vradi0270s00100, Vradi0332s00260, Vradi01g03680, Vradi0007s00200, Vradi0444s00010, Vradi07g07330, Vradi07g19990, Vradi09g07320, Vradi0398s00040, Vradi08g11510, Vradi07g11050, Vradi02g06190, Vradi10g07290, Vradi0073s00380, Vradi04g06450, Vradi06g15040, Vradi07g23010, Vradi07g18130, Vradi10g09530, Vradi01g08380, Vradi02g13300,
Vradi07g10060, Vradi01g09790, Vradi01g12340, Vradi07g19810, Vradi07g25260, Vradi09g03620, Vradi05g16450, Vradi05g14470, Vradi08g02850, Vradi07g16860, Vradi0207s00040, Vradi0189s00040, Vradi02g06620, Vradi0293s00120, Vradi0275s00080, Vradi05g01380, Vradi0319s00050, Vradi05g04560, Vradi02g01510, Vradi03g00900, Vradi10g12330, Vradi09g08020, Vradi07g13620, Vradi07g03780, Vradi09g02090,
Vradi05g00430, Vradi08g13460, Vradi01g02360, Vradi08g11050, Vradi02g11520, Vradi0083s01110, Vradi07g03150, Vradi01g10670, Vradi0023s00750, Vradi07g12430, Vradi04g04250, Vradi02g12370, Vradi0134s00350, Vradi05g12600, Vradi05g11520, Vradi0364s00030, Vradi02g14310, Vradi03g04260, Vradi04g00810, Vradi11g01360, Vradi0198s00110, Vradi01g05110, Vradi0048s00700, Vradi09g06020, Vradi05g13180,
Vradi07g27150, Vradi08g07140, Vradi05g17510, Vradi04g05110, Vradi0996s00010, Vradi0100s00240, Vradi0179s00140, Vradi02g03640, Vradi0070s00380, Vradi0167s00270, Vradi05g13920, Vradi0471s00010, Vradi07g04250, Vradi07g05310, Vradi01g00040, Vradi03g01340, Vradi05g19850, Vradi0223s00060, Vradi10g09710, Vradi0337s00110, Vradi0190s00250, Vradi08g11090, Vradi07g15180, Vradi07g29830, Vradi05g11650,
Vradi02g13690, Vradi0871s00020, Vradi07g08600, Vradi0007s00600, Vradi10g03790, Vradi08g09600, Vradi11g06430, Vradi11g06250, Vradi05g07990, Vradi09g04910, Vradi07g22120, Vradi07g27220, Vradi08g17730, Vradi0129s00110, Vradi07g23460, Vradi01g12420, Vradi01g11730, Vradi08g22930, Vradi0294s00080, Vradi0305s00020, Vradi08g08370, Vradi05g18170, Vradi11g00880, Vradi01g04360, Vradi08g11920,
Vradi0043s00260, Vradi03g03910, Vradi08g11170, Vradi04g01380, Vradi06g15650, Vradi0284s00070, Vradi11g02890, Vradi08g14950, Vradi06g11470, Vradi11g07830, Vradi09g09820, Vradi05g11950, Vradi10g09610, Vradi03g04520, Vradi06g10500, Vradi01g14600, Vradi08g04790, Vradi10g02220, Vradi04g09270, Vradi10g02030, Vradi0271s00020, Vradi04g04570, Vradi11g10530, Vradi0083s00400, Vradi04g04230,
Vradi07g03440, Vradi09g05190, Vradi09g00390, Vradi05g11190, Vradi01g00920, Vradi06g16850, Vradi0086s00700, Vradi0153s00540, Vradi01g08180, Vradi0373s00100, Vradi08g18050, Vradi04g09910, Vradi07g04810, Vradi06g10160, Vradi10g07510, Vradi11g05390, Vradi11g03520, Vradi0023s00970, Vradi03g06360, Vradi0413s00010, Vradi08g11190, Vradi09g09370, Vradi11g05350, Vradi0332s00200, Vradi05g03220,
Vradi0179s00420, Vradi06g08140, Vradi06g13410, Vradi0007s01130, Vradi11g12960, Vradi07g15150, Vradi07g22840, Vradi07g01380, Vradi09g07490, Vradi11g13420, Vradi0133s00110, Vradi08g21280, Vradi11g07270, Vradi05g22140, Vradi09g04970, Vradi10g04370, Vradi05g08620, Vradi02g01920, Vradi04g03530, Vradi10g09760, Vradi11g12080, Vradi02g12150, Vradi04g00410, Vradi09g07690, Vradi11g01880,
Vradi08g07830, Vradi06g01170, Vradi0133s00330, Vradi03g01080, Vradi05g06470, Vradi0051s00170, Vradi07g25750, Vradi04g11010, Vradi02g08790, Vradi08g09770, Vradi0417s00010, Vradi06g11110, Vradi10g10140, Vradi05g16140, Vradi08g12360, Vradi08g10530, Vradi02g04410, Vradi07g24100, Vradi07g01470, Vradi07g27130, Vradi11g04590, Vradi07g13420, Vradi08g02950, Vradi06g03240, Vradi10g09120,
Vradi06g15130, Vradi06g06860, Vradi01g13620, Vradi07g22550, Vradi05g13940, Vradi0169s00130, Vradi07g09450, Vradi08g09970, Vradi05g07280, Vradi05g13590, Vradi05g11090, Vradi07g06010, Vradi0246s00370, Vradi01g05960, Vradi07g04920, Vradi01g14580, Vradi05g12660, Vradi01g13280, Vradi10g13240, Vradi06g04110, Vradi0222s00030, Vradi03g09500, Vradi05g06620, Vradi09g01790, Vradi04g11290,
Vradi0350s00040, Vradi11g00480, Vradi11g00080, Vradi04g10070, Vradi08g12740, Vradi01g03410, Vradi05g07550, Vradi07g09920, Vradi0007s01270, Vradi08g11180, Vradi11g11710, Vradi07g26050, Vradi07g22650, Vradi07g17000, Vradi07g04960, Vradi0343s00050, Vradi07g29620, Vradi08g10350, Vradi10g12080, Vradi0268s00070, Vradi0007s02270, Vradi0729s00010, Vradi10g10810, Vradi05g01510, Vradi01g09860,
Vradi08g05970, Vradi05g21080, Vradi07g00400, Vradi07g31420, Vradi09g03560, Vradi03g04060, Vradi07g11070, Vradi07g20570, Vradi08g10140, Vradi05g02750, Vradi02g12680, Vradi03g09990, Vradi01g01990, Vradi0457s00010, Vradi11g03500, Vradi0153s00550, Vradi06g05130, Vradi11g06140, Vradi05g12280, Vradi0251s00050, Vradi08g11910, Vradi0393s00110, Vradi11g09210, Vradi09g09790, Vradi01g11870,
Vradi05g19380, Vradi0473s00040, Vradi0319s00030, Vradi05g10080, Vradi08g14370, Vradi06g13830, Vradi10g12810, Vradi10g04720, Vradi01g02240, Vradi01g11840, Vradi09g06970, Vradi07g05510, Vradi11g00150, Vradi10g02040, Vradi0349s00040, Vradi06g04500, Vradi08g01440, Vradi0289s00040, Vradi05g03820, Vradi07g07940, Vradi03g09790, Vradi05g19410, Vradi07g03050, Vradi02g13340, Vradi10g05090,
Vradi07g14540, Vradi0327s00040, Vradi0195s00010, Vradi01g11160, Vradi09g06570, Vradi03g05070, Vradi0285s00080, Vradi1137s00010, Vradi10g03710, Vradi06g00300, Vradi05g02670, Vradi0309s00050, Vradi10g07980, Vradi08g06950, Vradi0048s00230, Vradi05g07270, Vradi02g00210, Vradi0234s00290, Vradi11g10000, Vradi04g04520, Vradi06g05670, Vradi10g01970, Vradi08g13520, Vradi07g01120, Vradi08g00590,
Vradi08g05230, Vradi05g20720, Vradi07g08350, Vradi01g11940, Vradi08g18430, Vradi10g13050, Vradi0171s00170, Vradi02g12710, Vradi11g07920, Vradi0180s00160, Vradi0171s00120, Vradi08g19010, Vradi08g06750, Vradi0315s00070, Vradi01g14160, Vradi07g14920, Vradi0386s00050, Vradi0198s00030, Vradi05g07370, Vradi0307s00010, Vradi11g06930, Vradi10g05000, Vradi06g11400, Vradi05g04660, Vradi01g09160,
Vradi11g04690, Vradi05g16100, Vradi10g13510, Vradi0086s00600, Vradi08g01660, Vradi01g04870, Vradi05g01390, Vradi02g09830, Vradi08g17850, Vradi05g20680, Vradi02g03710, Vradi07g31430, Vradi0007s01200, Vradi0158s00570, Vradi08g00170, Vradi08g01690, Vradi05g04370, Vradi0246s00120, Vradi04g04140, Vradi07g23790, Vradi06g09570, Vradi11g04700, Vradi01g01570, Vradi0347s00090, Vradi05g08220,
Vradi0322s00100, Vradi04g09100, Vradi0083s00010, Vradi10g10270, Vradi06g16040, Vradi07g10170, Vradi07g20820, Vradi10g08410, Vradi08g08820, Vradi08g14200, Vradi01g01920, Vradi05g01300, Vradi0381s00020, Vradi08g14330, Vradi0201s00060, Vradi05g12080, Vradi08g06460, Vradi04g08490, Vradi03g03820, Vradi05g21750, Vradi05g08270, Vradi10g00020, Vradi10g08460, Vradi02g04300, Vradi03g00890,
Vradi06g06210, Vradi01g13100, Vradi06g07760, Vradi06g16610, Vradi07g17870, Vradi08g01030, Vradi05g15460, Vradi0160s00340, Vradi10g10780, Vradi07g24870, Vradi05g08650, Vradi03g04620, Vradi11g01170, Vradi0239s00050, Vradi08g05450, Vradi0221s00060, Vradi07g28060, Vradi0214s00030, Vradi05g16660, Vradi07g07790, Vradi06g11460, Vradi08g06530, Vradi05g06930, Vradi0297s00060, Vradi06g07550,
Vradi05g04840, Vradi08g06550, Vradi01g14000, Vradi11g03430, Vradi0268s00060, Vradi09g09730, Vradi0133s00130, Vradi04g10650, Vradi08g23420, Vradi06g01030, Vradi08g13770, Vradi10g07880, Vradi0007s01560, Vradi03g04240, Vradi08g05400, Vradi0398s00050, Vradi04g06000, Vradi0023s00780, Vradi06g13640, Vradi05g15100, Vradi08g07880, Vradi01g12400, Vradi0221s00130, Vradi03g09140, Vradi05g14640,
Vradi07g08890, Vradi0194s00330, Vradi05g08350, Vradi1354s00010, Vradi05g09870, Vradi10g05120, Vradi08g18150, Vradi11g00290, Vradi05g21660, Vradi04g00840, Vradi0235s00070, Vradi06g05690, Vradi05g10480, Vradi02g05350, Vradi07g24170, Vradi08g14500, Vradi04g00930, Vradi07g29050, Vradi06g16120, Vradi05g03140, Vradi07g23250, Vradi0100s00540, Vradi02g00220, Vradi08g22510, Vradi11g02390,
Vradi10g09430, Vradi0095s00070, Vradi08g07100, Vradi0246s00020, Vradi0384s00010, Vradi08g11620, Vradi08g06790, Vradi08g22430, Vradi07g19690, Vradi06g03500, Vradi01g06900, Vradi01g11330, Vradi04g10750, Vradi05g20840, Vradi08g16320, Vradi08g08690, Vradi05g02560, Vradi06g01160, Vradi0190s00170, Vradi01g05380, Vradi01g10290, Vradi11g06050, Vradi11g06340, Vradi06g09030, Vradi02g13460,
Vradi06g04660, Vradi05g05700, Vradi09g00090, Vradi09g02020, Vradi02g07530, Vradi02g04520, Vradi0656s00010, Vradi09g04000, Vradi0070s00450, Vradi11g01200, Vradi08g02210, Vradi0234s00370, Vradi0309s00040, Vradi10g07620, Vradi02g13530, Vradi0315s00150, Vradi11g09440, Vradi11g05340, Vradi07g12870, Vradi07g03000, Vradi10g05320, Vradi08g09020, Vradi06g07000, Vradi06g15880, Vradi05g23400,
Vradi0250s00020, Vradi08g03690, Vradi01g14400, Vradi08g23300, Vradi05g14810, Vradi05g21520, Vradi07g02450, Vradi06g09200, Vradi07g03680, Vradi01g14590, Vradi04g10710, Vradi0262s00010, Vradi01g07970, Vradi05g03720, Vradi05g00840, Vradi01g05740, Vradi05g11250, Vradi0403s00060, Vradi07g00200, Vradi06g01650, Vradi06g07680, Vradi08g13720, Vradi01g12610, Vradi06g08460, Vradi01g04580,
Vradi0498s00010, Vradi08g17460, Vradi0361s00090, Vradi11g07310, Vradi06g02550, Vradi01g00580, Vradi0180s00080, Vradi07g17380, Vradi07g21040, Vradi0246s00350, Vradi11g10870, Vradi03g01670, Vradi11g09840, Vradi07g19880, Vradi03g09760, Vradi07g05630, Vradi03g08000, Vradi05g21030, Vradi0134s00180, Vradi01g08350, Vradi05g21550, Vradi11g12260, Vradi07g20810, Vradi06g11810, Vradi0307s00020,
Vradi04g05170, Vradi0043s00840, Vradi11g09720, Vradi04g05230, Vradi05g15390, Vradi0238s00010, Vradi0169s00240, Vradi10g12140, Vradi07g09700, Vradi05g16570, Vradi05g06200, Vradi04g05950, Vradi05g06700, Vradi02g06610, Vradi07g30850, Vradi02g13240, Vradi0158s00380, Vradi05g10270, Vradi08g02100, Vradi0401s00070, Vradi11g01710, Vradi0338s00070, Vradi05g09830, Vradi07g29090, Vradi05g13370,
Vradi05g09220, Vradi02g14440, Vradi0327s00050, Vradi08g02840, Vradi08g09810, Vradi08g10110, Vradi0206s00130, Vradi06g01860, Vradi0091s00030, Vradi07g20870, Vradi05g03480, Vradi02g05900, Vradi04g02740, Vradi08g19570, Vradi11g00370, Vradi0165s00150, Vradi09g04980, Vradi06g10400, Vradi11g03860, Vradi03g10190, Vradi05g01990, Vradi0294s00060, Vradi07g02120, Vradi07g03010, Vradi07g06980,
Vradi0180s00170, Vradi09g07040, Vradi05g04350, Vradi0170s00110, Vradi01g14190, Vradi03g06870, Vradi10g10370, Vradi0178s00050, Vradi04g08570, Vradi01g01590, Vradi07g22850, Vradi0048s00030, Vradi02g13780, Vradi11g00920, Vradi0048s00320, Vradi05g13070, Vradi05g07440, Vradi1859s00010, Vradi09g00010, Vradi02g10530, Vradi0343s00040, Vradi05g08770, Vradi08g01010, Vradi07g17720, Vradi07g24840,
Vradi01g14210, Vradi10g07540, Vradi07g09510, Vradi08g17540, Vradi04g02580, Vradi08g12530, Vradi07g13910, Vradi01g11400, Vradi10g12040, Vradi03g07950, Vradi07g10920, Vradi0023s00020, Vradi07g11870, Vradi11g03110, Vradi08g09120, Vradi08g13000, Vradi10g06120, Vradi07g04060, Vradi09g05810, Vradi08g06450, Vradi08g05940, Vradi0207s00070, Vradi05g18350, Vradi0324s00050, Vradi0073s00390,
Vradi07g03610, Vradi01g05400, Vradi06g06080, Vradi0171s00200, Vradi03g09200, Vradi10g11320, Vradi06g16300, Vradi0134s00050, Vradi07g07470, Vradi09g01850, Vradi0023s00430, Vradi11g00170, Vradi05g02590, Vradi09g03790, Vradi0303s00050, Vradi02g04350, Vradi0246s00360, Vradi04g09710, Vradi02g10910, Vradi0264s00020, Vradi02g00580, Vradi05g08130, Vradi06g01980, Vradi08g18000, Vradi0246s00070,
Vradi0083s00730, Vradi0023s00500, Vradi06g06110, Vradi08g13620, Vradi05g15500, Vradi0330s00080, Vradi06g12980, Vradi06g05200, Vradi02g10930, Vradi07g05670, Vradi07g13730, Vradi05g14030, Vradi10g04460, Vradi06g03220, Vradi08g09210, Vradi07g23040, Vradi0329s00020, Vradi06g09280, Vradi01g04130, Vradi0161s00260, Vradi10g03170, Vradi08g05220, Vradi05g16760, Vradi0319s00100, Vradi04g10220,
Vradi01g12370, Vradi0213s00030, Vradi05g22540, Vradi11g00320, Vradi09g04070, Vradi0048s00310, Vradi0215s00440, Vradi0283s00100, Vradi01g09090, Vradi05g06430, Vradi0149s00120, Vradi06g10600, Vradi04g07490, Vradi07g07540, Vradi05g10870, Vradi08g03720, Vradi11g08920, Vradi06g09110, Vradi06g13270, Vradi02g11610, Vradi09g08860, Vradi07g28030, Vradi08g03400, Vradi09g01370, Vradi03g06290,
Vradi07g06260, Vradi10g04980, Vradi04g06630, Vradi08g13370, Vradi05g01640, Vradi02g04700, Vradi0283s00050, Vradi09g03600, Vradi09g03130, Vradi01g00720, Vradi0363s00120, Vradi04g07570, Vradi01g04020, Vradi0129s00010, Vradi06g09230, Vradi06g01140, Vradi02g04290, Vradi08g04800, Vradi06g09330, Vradi10g10930, Vradi0169s00120, Vradi07g14160, Vradi0023s00840, Vradi07g00800, Vradi01g07190,
Vradi08g07510, Vradi01g07700, Vradi0353s00050, Vradi0386s00030, Vradi10g07950, Vradi05g08370, Vradi0304s00090, Vradi07g26350, Vradi11g08910, Vradi10g04620, Vradi07g12600, Vradi07g03090, Vradi02g02950, Vradi05g13710, Vradi07g27810, Vradi07g03230, Vradi02g05380, Vradi01g08160, Vradi11g09290, Vradi01g14510, Vradi09g09740, Vradi07g09580, Vradi11g12950, Vradi01g07750, Vradi2241s00010,
Vradi0282s00140, Vradi0209s00060, Vradi09g09220, Vradi02g06600, Vradi05g07060, Vradi0307s00150, Vradi0167s00180, Vradi07g10160, Vradi0275s00110, Vradi10g13090, Vradi08g10010, Vradi04g00790, Vradi03g08550, Vradi11g07430, Vradi07g04300, Vradi02g13360, Vradi05g12190, Vradi05g01290, Vradi0048s00910, Vradi04g01360, Vradi0239s00010, Vradi0169s00200, Vradi01g00570, Vradi0158s00490, Vradi0043s00040,
Vradi08g10420, Vradi04g07210, Vradi07g25140, Vradi01g10540, Vradi07g26070, Vradi08g00990, Vradi05g10460, Vradi0208s00060, Vradi08g10640, Vradi01g06270, Vradi08g17140, Vradi07g21000, Vradi07g24760, Vradi10g13500, Vradi05g22090, Vradi03g01020, Vradi0283s00080, Vradi08g00750, Vradi07g16540, Vradi0246s00190, Vradi08g22830, Vradi05g03990, Vradi0450s00080, Vradi08g05720, Vradi03g01330,
Vradi05g21730, Vradi0023s01010, Vradi11g01910, Vradi04g04970, Vradi07g19830, Vradi08g21890, Vradi01g13430, Vradi05g14790, Vradi08g11930, Vradi05g20470, Vradi0190s00340, Vradi0253s00100, Vradi07g24510, Vradi08g18230, Vradi06g15190, Vradi0283s00040, Vradi05g12230, Vradi07g14190, Vradi08g10500, Vradi07g02050, Vradi05g08630, Vradi02g08600, Vradi04g09860, Vradi06g10970, Vradi07g05780,
Vradi05g18240, Vradi09g07550, Vradi0169s00060, Vradi10g04560, Vradi04g10150, Vradi06g08620, Vradi0161s00280, Vradi08g03750, Vradi08g09380, Vradi0322s00020, Vradi05g10490, Vradi05g02710, Vradi08g12060, Vradi08g17520, Vradi08g01130, Vradi07g02810, Vradi0470s00010, Vradi08g10220, Vradi08g13340, Vradi01g00880, Vradi01g03420, Vradi0070s00290, Vradi06g14810, Vradi05g11180, Vradi09g04580,
Vradi01g06840, Vradi04g05810, Vradi02g00160, Vradi05g07350, Vradi04g00620, Vradi11g04580, Vradi05g10960, Vradi02g10350, Vradi07g05410, Vradi09g01600, Vradi09g00470, Vradi06g00310, Vradi0538s00010, Vradi05g06180, Vradi0051s00210, Vradi0363s00130, Vradi07g27580, Vradi0051s00270, Vradi10g01890, Vradi0406s00020, Vradi07g19130, Vradi04g00590, Vradi0363s00090, Vradi07g26410, Vradi09g09320,
Vradi07g25150, Vradi06g13880, Vradi07g02400, Vradi10g02950, Vradi07g12340, Vradi08g05960, Vradi07g30490, Vradi01g09760, Vradi08g19040, Vradi09g06590, Vradi02g05720, Vradi0007s01090, Vradi0284s00060, Vradi08g12020, Vradi0279s00020, Vradi05g10920, Vradi0169s00310, Vradi06g10200, Vradi05g17730, Vradi06g10330, Vradi07g05170, Vradi11g10140, Vradi08g21380, Vradi08g14150, Vradi06g15440,
Vradi03g08990, Vradi06g06160, Vradi01g11090, Vradi10g02390, Vradi10g10130, Vradi05g04380, Vradi02g00150, Vradi02g12790, Vradi08g14020, Vradi06g04580, Vradi0246s00290, Vradi07g11680, Vradi08g14890, Vradi06g11950, Vradi03g06570, Vradi01g12520, Vradi02g13150, Vradi0343s00060, Vradi07g13340, Vradi05g00360, Vradi04g04620, Vradi01g01300, Vradi10g12920, Vradi02g10220, Vradi06g14560,
Vradi07g10640, Vradi0410s00020, Vradi03g02540, Vradi05g21090, Vradi08g13540, Vradi11g08090, Vradi0443s00080, Vradi09g03780, Vradi0111s00080, Vradi03g06410, Vradi1788s00010, Vradi03g04940, Vradi07g10680, Vradi02g08150, Vradi08g22810, Vradi07g07350, Vradi03g01480, Vradi0043s00660, Vradi05g13800, Vradi07g12170, Vradi06g01200, Vradi01g13860, Vradi05g05920, Vradi01g02420, Vradi0321s00030,
Vradi11g08780, Vradi07g04430, Vradi08g15920, Vradi10g06360, Vradi05g04970, Vradi03g08370, Vradi06g08930, Vradi0337s00090, Vradi08g22260, Vradi08g07700, Vradi0194s00100, Vradi05g09120, Vradi10g04340, Vradi01g10080, Vradi05g21320, Vradi01g05830, Vradi07g06030, Vradi05g13670, Vradi04g08670, Vradi03g05620, Vradi06g04750, Vradi04g06290, Vradi0522s00020, Vradi05g17870, Vradi05g21830,
Vradi02g06310, Vradi06g05990, Vradi05g03970, Vradi03g07670, Vradi07g15660, Vradi07g25940, Vradi04g09850, Vradi07g13900, Vradi0273s00120, Vradi09g00130, Vradi05g13250, Vradi10g06340, Vradi0160s00300, Vradi07g28550, Vradi06g10340, Vradi01g11310, Vradi0160s00060, Vradi11g13060, Vradi08g03170, Vradi0330s00030, Vradi10g04900, Vradi08g20340, Vradi07g24560, Vradi06g08200, Vradi07g21280,
Vradi0261s00050, Vradi0347s00060, Vradi11g00790, Vradi01g03150, Vradi10g04890, Vradi0100s00040, Vradi08g01780, Vradi05g03880, Vradi10g04110, Vradi0023s00070, Vradi06g05770, Vradi07g06920, Vradi0137s00010, Vradi08g05710, Vradi0147s00040, Vradi10g05870, Vradi08g21850, Vradi07g27410, Vradi02g00290, Vradi0492s00010, Vradi07g30240, Vradi03g03020, Vradi05g12130, Vradi08g19900, Vradi0246s00150,
Vradi0294s00020, Vradi0426s00030, Vradi08g14680, Vradi0043s00760, Vradi08g10490, Vradi07g10530, Vradi03g00530, Vradi04g05480, Vradi08g14730, Vradi0629s00010, Vradi08g18570, Vradi07g25110, Vradi0445s00020, Vradi10g00320, Vradi0111s00090, Vradi07g04850, Vradi02g03700, Vradi0070s00250, Vradi08g06980, Vradi09g06920, Vradi08g08260, Vradi03g05540, Vradi0083s00830, Vradi04g09360, Vradi07g00870,
Vradi0215s00310, Vradi08g17090, Vradi0007s00580, Vradi07g01280, Vradi08g06740, Vradi07g01230, Vradi07g18640, Vradi07g02520, Vradi06g02140, Vradi01g06610, Vradi05g15530, Vradi0190s00350, Vradi06g08710, Vradi07g00440, Vradi08g19830, Vradi02g01690, Vradi11g07620, Vradi0086s00320, Vradi04g00670, Vradi0271s00030, Vradi07g26690, Vradi05g06150, Vradi06g05180, Vradi08g00220, Vradi09g06950,
Vradi0253s00080, Vradi08g06500, Vradi11g03220, Vradi06g02290, Vradi04g01930, Vradi0289s00070, Vradi11g01590, Vradi0073s00350, Vradi0269s00010, Vradi07g12230, Vradi08g18520, Vradi0234s00220, Vradi10g06880, Vradi11g08190, Vradi11g04800, Vradi11g04710, Vradi07g09730, Vradi08g00950, Vradi07g20770, Vradi08g16760, Vradi10g00170, Vradi0450s00030, Vradi0207s00120, Vradi10g05580, Vradi0048s00430,
Vradi0227s00070, Vradi07g25270, Vradi05g14180, Vradi11g01650, Vradi0327s00020, Vradi03g00120, Vradi08g01580, Vradi0507s00010, Vradi02g06520, Vradi08g13730, Vradi04g01420, Vradi05g12520, Vradi08g22730, Vradi07g05130, Vradi04g02560, Vradi0169s00020, Vradi08g17720, Vradi05g03960, Vradi07g01190, Vradi04g07110, Vradi08g08070, Vradi07g24040, Vradi0048s00400, Vradi06g11860, Vradi08g08570,
Vradi0184s00350, Vradi08g20470, Vradi08g12970, Vradi09g04080, Vradi07g19180, Vradi0154s00240, Vradi02g13940, Vradi09g04400, Vradi10g10650, Vradi0122s00310, Vradi11g03800, Vradi08g14060, Vradi0351s00010, Vradi10g09270, Vradi01g12120, Vradi07g06330, Vradi0083s00490, Vradi11g12050, Vradi02g02280, Vradi11g00110, Vradi11g13280, Vradi06g15030, Vradi10g00070, Vradi0324s00030, Vradi07g17580,
Vradi0368s00100, Vradi10g07300, Vradi02g03160, Vradi01g12850, Vradi03g05150, Vradi08g20870, Vradi11g13030, Vradi06g07720, Vradi07g22730, Vradi06g04160, Vradi0007s01980, Vradi05g04690, Vradi07g13290, Vradi0273s00240, Vradi06g07870, Vradi09g04120, Vradi07g10590, Vradi0095s00060, Vradi11g07720, Vradi04g08010, Vradi06g08070, Vradi04g10170
